A KEGG organism pathway
Organism: Leptosomus discolor (cuckoo roller) (Eukaryotes > Animals > Birds > other Telluraves)
Projected from a reference pathway through KEGG orthologs, so not all of it need apply to this organism.

[Reaction sequence 1]
(1) Palmitoyl-CoA => 3-Dehydrosphinganine. Palmitoyl-CoA + L-Serine <=> 3-Dehydrosphinganine + CoA + CO2 (R01281, EC 2.3.1.50). Catalysed by serine palmitoyltransferase: SPTLC2 (104345952), SPTLC1 (104348042), SPTLC3 (104348798).
(2) 3-Dehydrosphinganine => Sphinganine. Sphinganine + NADP+ <=> 3-Dehydrosphinganine + NADPH + H+ (R02978, EC 1.1.1.102). Catalysed by 3-dehydrosphinganine reductase: KDSR (104343117).
(3) Sphinganine => Dihydroceramide. Acyl-CoA + Sphinganine <=> CoA + Dihydroceramide (R06517, EC 2.3.1.291, 2.3.1.297, 2.3.1.298, 2.3.1.299). Catalysed by sphingoid base N-stearoyltransferase: CERS1 (104353917); sphingoid base N-palmitoyltransferase: CERS6 (104351137), CERS5 (104340808); very-long-chain ceramide synthase: 104344419; very-long-chain ceramide synthase / ultra-long-chain ceramide synthase: CERS3 (104351475).
(4) Dihydroceramide => N-Acylsphingosine. Dihydroceramide + 2 Ferrocytochrome b5 + Oxygen + 2 H+ <=> N-Acylsphingosine + 2 Ferricytochrome b5 + 2 H2O (R06519, EC 1.14.19.17). Catalysed by sphingolipid 4-desaturase/C4-monooxygenase: DEGS1 (104351728), DEGS2 (104345203).
(5) N-Acylsphingosine => Sphingosine. N-Acylsphingosine + H2O <=> Fatty acid + Sphingosine (R01494, EC 3.5.1.23). Catalysed by alkaline ceramidase: ACER2 (104343521), ACER1 (104344208); acid ceramidase: ASAH1 (104340545); neutral ceramidase: ASAH2 (104349407).

[Reaction sequence 2]
(1) N-Acylsphingosine => Glucosylceramide. UDP-glucose + N-Acylsphingosine <=> UDP + Glucosylceramide (R01497, EC 2.4.1.80). Catalysed by ceramide glucosyltransferase: UGCG (104349043).
(2) Glucosylceramide => Lactosylceramide. Glucosylceramide + UDP-alpha-D-galactose <=> Lactosylceramide + UDP (R03354, EC 2.4.1.274). Catalysed by beta-1,4-galactosyltransferase 6: B4GALT6 (104341264); beta-1,4-galactosyltransferase 5: B4GALT5 (104348550).

[Reaction sequence 3]
(1) N-Acylsphingosine => Galactosylceramide. UDP-alpha-D-galactose + N-Acylsphingosine <=> UDP + Galactosylceramide (R01500, EC 2.4.1.47). Catalysed by ceramide galactosyltransferase: 104351754.
(2) Galactosylceramide => Sulfatide. 3'-Phosphoadenylyl sulfate + Galactosylceramide <=> Adenosine 3',5'-bisphosphate + Sulfatide (R04017, EC 2.8.2.11). Catalysed by galactosylceramide sulfotransferase: GAL3ST1 (104354351).
(3) New starting compound: 1-Alkyl-2-acylglycerol => Galactosyl-1-alkyl-2-acylglycerol. 1-Alkyl-2-acylglycerol + UDP-alpha-D-galactose <=> Galactosyl-1-alkyl-2-acylglycerol + UDP (R10804, EC 2.4.1.47). Catalysed by ceramide galactosyltransferase: 104351754.
(4) Galactosyl-1-alkyl-2-acylglycerol => Seminolipid. 3'-Phosphoadenylyl sulfate + Galactosyl-1-alkyl-2-acylglycerol <=> Adenosine 3',5'-bisphosphate + Seminolipid (R10805, EC 2.8.2.11). Catalysed by galactosylceramide sulfotransferase: GAL3ST1.

[Further reactions]
Sphingosine 1-phosphate => Ethanolamine phosphate. Sphingosine 1-phosphate <=> Ethanolamine phosphate + Hexadecenal (R06516, EC 4.1.2.27). Catalysed by sphinganine-1-phosphate aldolase: SGPL1 (104342711).
Dihydroceramide => Sphinganine. Dihydroceramide + H2O <=> Fatty acid + Sphinganine (R06518, EC 3.5.1.23). Catalysed by dihydroceramidase: ACER3 (104342686); acid ceramidase: ASAH1; neutral ceramidase: ASAH2.
Sphinganine 1-phosphate => Ethanolamine phosphate. Sphinganine 1-phosphate <=> Ethanolamine phosphate + Hexadecanal (R02464, EC 4.1.2.27). Catalysed by sphinganine-1-phosphate aldolase: SGPL1.
Sphinganine 1-phosphate => Sphinganine. Sphinganine 1-phosphate + H2O <=> Sphinganine + Orthophosphate (R06520, EC 3.1.3.4). Catalysed by phospholipid phosphatase: PLPP1 (104345962), PLPP2 (104339923), PLPP3 (104354178); sphingosine-1-phosphate phosphatase 1: SGPP1 (104340479); sphingosine-1-phosphate phosphotase 2: SGPP2 (104349562).
Phytoceramide => Phytosphingosine. Phytoceramide + H2O <=> Fatty acid + Phytosphingosine (R06528, EC 3.5.1.23). Catalysed by acid ceramidase: ASAH1; neutral ceramidase: ASAH2.
N-Acylsphingosine => Ceramide 1-phosphate. ATP + N-Acylsphingosine <=> ADP + Ceramide 1-phosphate (R01495, EC 2.7.1.138). Catalysed by ceramide kinase: CERK (104343387).
Ceramide 1-phosphate => N-Acylsphingosine. Ceramide 1-phosphate + H2O <=> N-Acylsphingosine + Orthophosphate (R06522, EC 3.1.3.4). Catalysed by phospholipid phosphatase: PLPP1, PLPP2, PLPP3; sphingosine-1-phosphate phosphatase 1: SGPP1; sphingosine-1-phosphate phosphotase 2: SGPP2.
Galactosylceramide => N-Acylsphingosine. Galactosylceramide + H2O <=> D-Galactose + N-Acylsphingosine (R03617, EC 3.2.1.46). Catalysed by galactosylceramidase: GALC (104348345).
Sphingomyelin => N-Acylsphingosine. Sphingomyelin + H2O <=> N-Acylsphingosine + Choline phosphate (R02541, EC 3.1.4.12). Catalysed by sphingomyelin phosphodiesterase 2: SMPD2 (104354601); sphingomyelin phosphodiesterase 3: SMPD3 (104348240); sphingomyelin phosphodiesterase 4: SMPD4 (104340761); ectonucleotide pyrophosphatase/phosphodiesterase family member 7: ENPP7 (104342625).
N-Acylsphingosine <=> Sphingomyelin. N-Acylsphingosine + Phosphatidylcholine <=> Sphingomyelin + 1,2-Diacyl-sn-glycerol (R08969, EC 2.7.8.27). Catalysed by sphingomyelin synthase / ceramide phosphoethanolamine synthase / phosphatidylethanolamine phospholipase C: SGMS1 (104349396), SGMS2 (104341400).
N-Acylsphingosine => Ceramide phosphoethanolamine. Phosphatidylethanolamine + N-Acylsphingosine <=> Ceramide phosphoethanolamine + 1,2-Diacyl-sn-glycerol (R13541, EC 2.7.8.48). Catalysed by sphingomyelin synthase / ceramide phosphoethanolamine synthase / phosphatidylethanolamine phospholipase C: SGMS1, SGMS2.
Digalactosylceramide => Galactosylceramide. Digalactosylceramide + H2O <=> Galactosylceramide + D-Galactose (R04019, EC 3.2.1.22). Catalysed by alpha-galactosidase: GLA (104347841).
Sulfatide => Galactosylceramide. Sulfatide + H2O <=> Galactosylceramide + Sulfate (R04856, EC 3.1.6.8). Catalysed by arylsulfatase A: ARSA (104346102).
Digalactosylceramide => Digalactosylceramide sulfate. 3'-Phosphoadenylyl sulfate + Digalactosylceramide <=> Adenosine 3',5'-bisphosphate + Digalactosylceramide sulfate (R05105, EC 2.8.2.11). Catalysed by galactosylceramide sulfotransferase: GAL3ST1.
Sphingosine => N-Acylsphingosine. Acyl-CoA + Sphingosine <=> CoA + N-Acylsphingosine (R01496, EC 2.3.1.291, 2.3.1.297, 2.3.1.298, 2.3.1.299). Catalysed by sphingoid base N-stearoyltransferase: CERS1; sphingoid base N-palmitoyltransferase: CERS6, CERS5; very-long-chain ceramide synthase: 104344419; very-long-chain ceramide synthase / ultra-long-chain ceramide synthase: CERS3.
Sphingosine => Psychosine. UDP-alpha-D-galactose + Sphingosine <=> UDP + Psychosine (R01928, EC 2.4.1.47). Catalysed by ceramide galactosyltransferase: 104351754.
Psychosine => Sphingosine. Psychosine + H2O <=> D-Galactose + Sphingosine (R13179, EC 3.2.1.46). Catalysed by galactosylceramidase: GALC.
Glucosylceramide => N-Acylsphingosine. Glucosylceramide + H2O <=> D-Glucose + N-Acylsphingosine (R01498, EC 3.2.1.45). Catalysed by glucosylceramidase: GBA1 (104350952), 104348958; non-lysosomal glucosylceramidase: GBA2 (104349446).
Lactosylceramide => Glucosylceramide. Lactosylceramide + H2O <=> Glucosylceramide + D-Galactose (R03355, EC 3.2.1.23). Catalysed by beta-galactosidase: GLB1 (104351454).
Lactosylceramide => Lactosylceramide sulfate. 3'-Phosphoadenylyl sulfate + Lactosylceramide <=> Adenosine 3',5'-bisphosphate + Lactosylceramide sulfate (R12960, EC 2.8.2.11). Catalysed by galactosylceramide sulfotransferase: GAL3ST1.
Lactosylceramide sulfate => Lactosylceramide. Lactosylceramide sulfate + H2O <=> Lactosylceramide + Sulfate (R12961, EC 3.1.6.8). Catalysed by arylsulfatase A: ARSA.
Gangliotriaosylceramide-II3 sulfate => Lactosylceramide sulfate. Gangliotriaosylceramide-II3 sulfate + H2O <=> Lactosylceramide sulfate + N-Acetyl-D-galactosamine (R12963, EC 3.2.1.52). Catalysed by hexosaminidase: HEXB (104340491), HEXA (104340777).
Sphingosine 1-phosphate => Sphingosine. Sphingosine 1-phosphate + H2O <=> Sphingosine + Orthophosphate (R06521, EC 3.1.3.4). Catalysed by phospholipid phosphatase: PLPP1, PLPP2, PLPP3; sphingosine-1-phosphate phosphatase 1: SGPP1; sphingosine-1-phosphate phosphotase 2: SGPP2.
GM4 => Galactosylceramide. Galactosylceramide + N-Acetylneuraminate <=> GM4 + H2O (R04018, EC 3.2.1.18). Catalysed by sialidase-2/3/4: NEU4 (104347775), NEU2 (104343486).
Globoside => alpha-D-Galactosyl-(1->4)-beta-D-galactosyl-(1->4)-beta-D-glucosyl-(1<->1)-ceramide. alpha-D-Galactosyl-(1->4)-beta-D-galactosyl-(1->4)-beta-D-glucosyl-(1<->1)-ceramide + N-Acetyl-D-galactosamine <=> Globoside + H2O (R04184, EC 3.2.1.52). Catalysed by hexosaminidase: HEXB, HEXA.
alpha-D-Galactosyl-(1->4)-beta-D-galactosyl-(1->4)-beta-D-glucosyl-(1<->1)-ceramide => Lactosylceramide. alpha-D-Galactosyl-(1->4)-beta-D-galactosyl-(1->4)-beta-D-glucosyl-(1<->1)-ceramide + H2O <=> D-Galactose + Lactosylceramide (R03618, EC 3.2.1.22). Catalysed by alpha-galactosidase: GLA.
D-Galactosyl-N-acetyl-D-galactosaminyl-(N-acetylneuraminyl)-D-galactosyl-D-glucosylceramide => N-Acetyl-D-galactosaminyl-(N-acetylneuraminyl)-D-galactosyl-D-glucosylceramide. D-Galactosyl-N-acetyl-D-galactosaminyl-(N-acetylneuraminyl)-D-galactosyl-D-glucosylceramide + H2O <=> N-Acetyl-D-galactosaminyl-(N-acetylneuraminyl)-D-galactosyl-D-glucosylceramide + D-Galactose (R04633, EC 3.2.1.23). Catalysed by beta-galactosidase: GLB1.
N-Acetyl-D-galactosaminyl-(N-acetylneuraminyl)-D-galactosyl-D-glucosylceramide => GM3. N-Acetyl-D-galactosaminyl-(N-acetylneuraminyl)-D-galactosyl-D-glucosylceramide + H2O <=> GM3 + N-Acetyl-D-galactosamine (R04586, EC 3.2.1.52). Catalysed by hexosaminidase: HEXB, HEXA.
GM3 => Lactosylceramide. Lactosylceramide + N-Acetylneuraminate <=> GM3 + H2O (R03491, EC 3.2.1.18). Catalysed by sialidase-2/3/4: NEU4, NEU2.
GA1 => GA2. GA1 + H2O <=> GA2 + D-Galactose (R05112, EC 3.2.1.23). Catalysed by beta-galactosidase: GLB1.
GA2 => Lactosylceramide. GA2 + H2O <=> Lactosylceramide + N-Acetyl-D-galactosamine (R03492, EC 3.2.1.52). Catalysed by hexosaminidase: HEXB, HEXA.
D-Glucosylsphingosine => Sphingosine. D-Glucosylsphingosine + H2O <=> D-Glucose + Sphingosine (R13178, EC 3.2.1.45). Catalysed by glucosylceramidase: GBA1, 104348958; non-lysosomal glucosylceramidase: GBA2.

[Other genes on the map]
GM2A (104354318): ganglioside GM2 activator [K12383]
104348953: proactivator polypeptide [K12382]
104348956: LOW QUALITY PROTEIN: proactivator polypeptide-like [K12382]

This pathway is Sphingolipid metabolism - Leptosomus discolor (cuckoo roller).
KEGG pathway ldi00600
Class: Metabolism > Lipid metabolism

[Modules complete in this genome]
Lactosylceramide biosynthesis (M00066)
Sphingosine biosynthesis (M00099)
Sulfoglycolipids biosynthesis, ceramide/1-alkyl-2-acylglycerol => sulfatide/seminolipid (M00067)
Ceramide biosynthesis (M00094)
